Organism: Leminorella richardii. Proteins placed by automatic annotation (unreviewed entries).

Member: ribonucleoside-diphosphate reductase (EC 1.17.4.1). Genes: nrdA (NCTC12151_01295, A0A2X4UK52)
  a 2'-deoxyribonucleoside 5'-diphosphate + [thioredoxin]-disulfide + H2O = a ribonucleoside 5'-diphosphate + [thioredoxin]-dithiol [RHEA:23252]
Other members. Genes: nrdB (NCTC12151_01294, A0A2X4UGN3)

Pathway: DNA replication (genetic information processing) in Leminorella richardii.
